Organism: Caballeronia sordidicola. Proteins placed by automatic annotation (unreviewed entries).

Other members. Genes: AWB64_02049 (A0A158G0M7), AWB64_03713 (A0A158GWV9), BSU04_42480 (A0A226WM70), BSU04_34025 (A0A226WST2), BSU04_28710 (A0A226WW91), PAMC26510_16815 (A0A242MSM0)

Pathway: siroheme biosynthesis (porphyrin-containing compound metabolism) in Caballeronia sordidicola.
